L-threonine biosynthesis in Paenirhodobacter enshiensis

Class: Amino-acid biosynthesis. Proteins placed by automatic annotation (unreviewed entries).

Sub-pathway: L-threonine from L-aspartate
Step 1 of 5: aspartate kinase (EC 2.7.2.4). Genes: CG50_16180 (A0A086XZU3)
  L-aspartate + ATP = 4-phospho-L-aspartate + ADP [RHEA:23776]
Step 2 of 5: aspartate-semialdehyde dehydrogenase (EC 1.2.1.11). Genes: asd (CG50_08505, A0A086Y5W7)
  L-aspartate 4-semialdehyde + phosphate + NADP(+) = 4-phospho-L-aspartate + NADPH + H(+) [RHEA:24284]
Step 5 of 5: threonine synthase (EC 4.2.3.1). Genes: CG50_16135 (A0A086XZT6)
  O-phospho-L-homoserine + H2O = L-threonine + phosphate [RHEA:10840]

Not placed at a step:
Other members. Genes: CG50_06540 (A0A086Y770)
